MapMan bin: Protein biosynthesis > ribosome biogenesis > small ribosomal subunit (SSU) > SSU proteome > component RPS7
Species: Asparagus officinalis
Database: MapMan bin assignment (PLAZA 5.0)
Identifier: 17.1.3.1.8
Parent bin: Protein biosynthesis > ribosome biogenesis > small ribosomal subunit (SSU) > SSU proteome

Genes assigned to this bin (4):
- evm.TU.AsparagusV1_08.2617.V1.1
- evm.TU.AsparagusV1_05.479.V1.1
- evm.TU.AsparagusV1_07.604.V1.1
- evm.TU.AsparagusV1_06.237.V1.1
